Organism: Syrrhaptes paradoxus. Proteins placed by automatic annotation (unreviewed entries).

Other members. Genes: Ass1 (SYRPAR_R14662, A0A7L3AGT2)

Pathway: L-arginine biosynthesis (amino-acid biosynthesis) in Syrrhaptes paradoxus.
